EMBL GEMs Lactobacillus fabifermentans DSM 21115: Pyrimidine metabolism
Organism: Lactobacillus fabifermentans DSM 21115
4 reactions and 3 genes.
The model file names no subsystems; reactions are grouped by the subsystem or pathway that their identifiers have in BiGG, VMH, KEGG or MetaCyc, so a group may be only a fragment of its pathway.

- DCMP + H+ + H2O ⇌ DUMP + Ammonium in the cytosol. DCMP deaminase (EC 3.5.4.12), encoded by WP_024624679.1.
- Cytidine + ITP → CMP + H+ + IDP in the cytosol. ITP:cytidine 5'-phosphotransferase (EC 2.7.1.48), encoded by WP_024625548.1.
- H2O + UTP → H+ + Phosphate + UDP in the cytosol. Nucleoside-triphosphatase (UTP) (EC 3.6.1.5), encoded by WP_024625683.1.
- ITP + Uridine → H+ + IDP + UMP in the cytosol. Uridine kinase (ITP:Uridine) (EC 2.7.1.48), encoded by WP_024625548.1.